A KEGG organism pathway
Organism: Gimesia panareensis (Prokaryotes > Bacteria > Planctomycetota > Gimesia)
The steps and any description are KEGG's general ones. This genome's genes are matched to them by orthology.

## Interactions and regulation (reference wiring, genes placed by orthology)
nifS activates moeB_1 group (moeB_1, moeZ_2, moeB_2, Pan110_46150 [moeB]).

## Genes
mnmA (Pan110_09980): tRNA-specific 2-thiouridylase MnmA [K00566; EC 2.8.1.13]
moaE (Pan110_54290): Molybdopterin synthase catalytic subunit [K03635; EC 2.8.1.12]
moaC (Pan110_08510): Cyclic pyranopterin monophosphate synthase accessory protein [K03637; EC 4.6.1.17]
moaA_3 (Pan110_54280): Cyclic pyranopterin monophosphate synthase [K03639; EC 4.1.99.22]
mog (Pan110_37210): Molybdopterin adenylyltransferase [K03831; EC 2.7.7.75]
nifS (Pan110_03250): Cysteine desulfurase [K04487; EC 2.8.1.7]
moeB_1 (Pan110_24810): Molybdopterin-synthase adenylyltransferase [K21029; EC 2.7.7.80]
Pan110_46150: thiamine biosynthesis protein ThiF [K21029; EC 2.7.7.80]
moeZ_2 (Pan110_50890): putative adenylyltransferase/sulfurtransferase MoeZ [K21029; EC 2.7.7.80]
moeB_2 (Pan110_61900): Molybdopterin-synthase adenylyltransferase [K21029; EC 2.7.7.80]

This pathway is Sulfur relay system - Gimesia panareensis.
KEGG pathway gpn04122
Class: Genetic Information Processing > Folding, sorting and degradation

Ubiquitin and ubiquitin-like proteins (Ubls) are signalling messengers that control many cellular functions, such as cell proliferation, apoptosis, and DNA repair. It is suggested that Ub-protein modification evolved from prokaryotic sulfurtransfer systems. Molybdenum cofactor (Moco) and thiamin are sulfur-containing cofactors whose biosynthesis includes a key sulfur transfer step that uses unique sulfur carrier proteins, MoaD and ThiS. Ubiquitin, MoaD, and ThiS are all structurally related proteins whose C-termini are activated through adenylation by homologous E1-like enzymes. s2T biosynthesis may share similar chemistry with Moco and thiamin synthesis. In Saccharomyces cerevisiae, Urm1 and Uba4 function as part of a ubl protein conjugation system, though they have sequence homology to bacterial sulfur-transfer enzymes and the ability to function in sulfur transfer.
